Organism: Nitrosovibrio tenuis. Proteins placed by automatic annotation (unreviewed entries).

Other members. Genes: efp (SAMN05216387_11434, A0A1H7R0Q4)

Pathway: polypeptide chain elongation (protein biosynthesis) in Nitrosovibrio tenuis.
